# RNA processing > messenger ribonucleoparticle (mRNP) export > TREX/THO mRNP trafficking complex > regulatory mRNA export factor (ZC11A)

Organism: Sorghum bicolor
Source: MapMan bin assignment (PLAZA 5.0)

Genes assigned to this bin (3):
- LOC8080954 (zinc finger CCCH domain-containing protein 34)
- LOC8082592 (zinc finger CCCH domain-containing protein 32)
- LOC8084460 (zinc finger CCCH domain-containing protein 19)

Identifier: 16.10.1.6
Parent bin: RNA processing > messenger ribonucleoparticle (mRNP) export > TREX/THO mRNP trafficking complex
